Organism: Panicum hallii var. hallii. Proteins placed by automatic annotation (unreviewed entries).

Sub-pathway: L-glutamate 5-semialdehyde from L-glutamate
Step 2 of 2: glutamate-5-semialdehyde dehydrogenase (EC 1.2.1.41); glutamate 5-kinase (EC 2.7.2.11). Genes: GQ55_5G092200 (A0A2T7DED6), GQ55_3G246100 (A0A2T7ECZ3)
  L-glutamate 5-semialdehyde + phosphate + NADP(+) = L-glutamyl 5-phosphate + NADPH + H(+) [RHEA:19541]
  L-glutamate + ATP = L-glutamyl 5-phosphate + ADP [RHEA:14877]

Sub-pathway: L-glutamate 5-semialdehyde from L-ornithine
Step 1 of 1: ornithine aminotransferase (EC 2.6.1.13). Genes: GQ55_9G149500 (A0A2T7C398)
  a 2-oxocarboxylate + L-ornithine = L-glutamate 5-semialdehyde + an L-alpha-amino acid [RHEA:13877]

Sub-pathway: L-proline from L-glutamate 5-semialdehyde
Step 1 of 1: pyrroline-5-carboxylate reductase (EC 1.5.1.2). Genes: GQ55_5G020100 (A0A2T7DBN8)
  L-proline + NAD(+) = (S)-1-pyrroline-5-carboxylate + NADH + 2 H(+) [RHEA:14105]
  L-proline + NADP(+) = (S)-1-pyrroline-5-carboxylate + NADPH + 2 H(+) [RHEA:14109]

Pathway: L-proline biosynthesis (amino-acid biosynthesis) in Panicum hallii var. hallii.
